A KEGG organism pathway
Organism: Candidatus Symbiobacter mobilis (Prokaryotes > Bacteria > Betaproteobacteria > Symbiobacter)
The steps and any description are KEGG's general ones. This genome's genes are matched to them by orthology.

Reaction sequence 1 (genes listed for only part of it):
(1) Tetrahydrofolate <=> 5,10-Methylenetetrahydrofolate. 5,10-Methylenetetrahydrofolate + Glycine + H2O <=> Tetrahydrofolate + L-Serine (R00945, EC 2.1.2.1). Catalysed by glycine hydroxymethyltransferase: glyA (Cenrod_2186).
(2) 5,10-Methylenetetrahydrofolate <=> 5,10-Methenyltetrahydrofolate. 5,10-Methylenetetrahydrofolate + NADP+ <=> 5,10-Methenyltetrahydrofolate + NADPH (R01220, EC 1.5.1.5). Catalysed by methylenetetrahydrofolate dehydrogenase (NADP+) / methenyltetrahydrofolate cyclohydrolase: folD (Cenrod_1942).
(3) 5,10-Methenyltetrahydrofolate <=> 10-Formyltetrahydrofolate. 5,10-Methenyltetrahydrofolate + H2O <=> 10-Formyltetrahydrofolate + H+ (R01655, EC 3.5.4.9). Catalysed by methylenetetrahydrofolate dehydrogenase (NADP+) / methenyltetrahydrofolate cyclohydrolase: folD.
(4) 10-Formyltetrahydrofolate <=> Tetrahydrofolate. Reaction R00943. No gene is listed for this step.

Further reactions:
  5-Methyltetrahydrofolate <=> Tetrahydrofolate. 5-Methyltetrahydrofolate + L-Homocysteine <=> Tetrahydrofolate + L-Methionine (R00946, EC 2.1.1.13). Catalysed by 5-methyltetrahydrofolate--homocysteine methyltransferase: Cenrod_2368, Cenrod_2596.
  Tetrahydrofolate <=> 5,10-Methylenetetrahydrofolate. [Protein]-S8-aminomethyldihydrolipoyllysine + Tetrahydrofolate <=> Dihydrolipoylprotein + 5,10-Methylenetetrahydrofolate + Ammonia (R04125, EC 2.1.2.10). Catalysed by glycine cleavage system T protein (aminomethyltransferase): Cenrod_2096.
  5,10-Methylenetetrahydrofolate <=> Dihydrofolate. dUMP + 5,10-Methylenetetrahydrofolate <=> Dihydrofolate + dTMP (R02101, EC 2.1.1.45). Catalysed by thymidylate synthase: thyA (Cenrod_2402).
  Dihydrofolate <=> Tetrahydrofolate. Tetrahydrofolate + NAD+ <=> Dihydrofolate + NADH + H+ (R00936, EC 1.5.1.3). Catalysed by dihydrofolate reductase: folA (Cenrod_1674).
  Dihydrofolate <=> Tetrahydrofolate. Tetrahydrofolate + NADP+ <=> Dihydrofolate + NADPH + H+ (R00939, EC 1.5.1.3). Catalysed by dihydrofolate reductase: folA.
  5,10-Methylenetetrahydrofolate => 5-Methyltetrahydrofolate. 5-Methyltetrahydrofolate + NAD+ <=> 5,10-Methylenetetrahydrofolate + NADH + H+ (R07168, EC 1.5.1.54). Catalysed by methylenetetrahydrofolate reductase (NADH): metF (Cenrod_1513).
  5,10-Methenyltetrahydrofolate => Folinic acid. Folinic acid <=> 5,10-Methenyltetrahydrofolate + H2O (R02300, EC 2.1.2.10). Catalysed by glycine cleavage system T protein (aminomethyltransferase): Cenrod_2096.
  Folinic acid => 5,10-Methenyltetrahydrofolate. ATP + Folinic acid + H+ <=> ADP + Orthophosphate + 5,10-Methenyltetrahydrofolate (R02301, EC 6.3.3.2). Catalysed by 5-formyltetrahydrofolate cyclo-ligase: Cenrod_1928.
  5,10-Methenyltetrahydrofolate => Tetrahydrofolate. 5'-Phosphoribosylglycinamide + 5,10-Methenyltetrahydrofolate + H2O <=> 5'-Phosphoribosyl-N-formylglycinamide + Tetrahydrofolate (R04326, EC 2.1.2.2). Catalysed by phosphoribosylglycinamide formyltransferase 1: purN (Cenrod_0052).
  10-Formyltetrahydrofolate => Tetrahydrofolate. 10-Formyltetrahydrofolate + H2O <=> Formate + Tetrahydrofolate (R00944, EC 3.5.1.10). Catalysed by formyltetrahydrofolate deformylase: purU (Cenrod_2319).
  10-Formyltetrahydrofolate => Tetrahydrofolate. L-Methionyl-tRNA + 10-Formyltetrahydrofolate <=> Tetrahydrofolate + N-Formylmethionyl-tRNA (R03940, EC 2.1.2.9). Catalysed by methionyl-tRNA formyltransferase: fmt (Cenrod_1777).
  10-Formyltetrahydrofolate <=> Tetrahydrofolate. 10-Formyltetrahydrofolate + 5'-Phosphoribosylglycinamide <=> Tetrahydrofolate + 5'-Phosphoribosyl-N-formylglycinamide (R04325, EC 2.1.2.2). Catalysed by phosphoribosylglycinamide formyltransferase 1: purN.
  10-Formyltetrahydrofolate <=> Tetrahydrofolate. 10-Formyltetrahydrofolate + 1-(5'-Phosphoribosyl)-5-amino-4-imidazolecarboxamide <=> Tetrahydrofolate + 1-(5'-Phosphoribosyl)-5-formamido-4-imidazolecarboxamide (R04560, EC 2.1.2.3). Catalysed by phosphoribosylaminoimidazolecarboxamide formyltransferase / IMP cyclohydrolase: purH (Cenrod_0932).
  Folate => Tetrahydrofolate. Tetrahydrofolate + 2 NAD+ <=> Folate + 2 NADH + 2 H+ (R00937, EC 1.5.1.3). Catalysed by dihydrofolate reductase: folA.
  Folate => Tetrahydrofolate. Tetrahydrofolate + 2 NADP+ <=> Folate + 2 NADPH + 2 H+ (R00940, EC 1.5.1.3). Catalysed by dihydrofolate reductase: folA.
  Folate <=> Dihydrofolate. Dihydrofolate + NAD+ <=> Folate + NADH + H+ (R02235, EC 1.5.1.3). Catalysed by dihydrofolate reductase: folA.
  Folate <=> Dihydrofolate. Dihydrofolate + NADP+ <=> Folate + NADPH + H+ (R02236, EC 1.5.1.3). Catalysed by dihydrofolate reductase: folA.

This pathway is One carbon pool by folate - Candidatus Symbiobacter mobilis.
KEGG pathway cbx00670
Class: Metabolism > Metabolism of cofactors and vitamins

Modules complete in this genome:
  Glycine cleavage system (M00621)
